Pathway: Glycolysis / Gluconeogenesis - Erythrobacter mangrovi
KEGG pathway emv00010
Organism: Erythrobacter mangrovi (Prokaryotes > Bacteria > Alphaproteobacteria > Erythrobacter)
Genes are placed on KEGG's reference pathway by orthology. The organism may not use every step.
Only part of this genome's gene assignments is listed here.
Class: Metabolism > Carbohydrate metabolism

Glycolysis is the process of converting glucose into pyruvate and generating small amounts of ATP (energy) and NADH (reducing power). It is a central pathway that produces important precursor metabolites: six-carbon compounds of glucose-6P and fructose-6P and three-carbon compounds of glycerone-P, glyceraldehyde-3P, glycerate-3P, phosphoenolpyruvate, and pyruvate. Acetyl-CoA, another important precursor metabolite, is produced by oxidative decarboxylation of pyruvate. When the enzyme genes of this pathway are examined in completely sequenced genomes, the reaction steps of three-carbon compounds from glycerone-P to pyruvate form a conserved core module, which is found in almost all organisms and which sometimes contains operon structures in bacterial genomes. Gluconeogenesis is a synthesis pathway of glucose from noncarbohydrate precursors. It is essentially a reversal of glycolysis with minor variations of alternative paths.

Gluconeogenesis, oxaloacetate => fructose-6P (module M00003, complete in this genome):
(1) Oxaloacetate => Phosphoenolpyruvate. ATP + Oxaloacetate <=> ADP + Phosphoenolpyruvate + CO2 (R00341, EC 4.1.1.49). Catalysed by phosphoenolpyruvate carboxykinase (ATP): HQR01_00970.
(2) Phosphoenolpyruvate <=> 2-Phospho-D-glycerate. 2-Phospho-D-glycerate <=> Phosphoenolpyruvate + H2O (R00658, EC 4.2.1.11). Catalysed by enolase 1/2/3: eno (HQR01_09130).
(3) 2-Phospho-D-glycerate <=> 3-Phospho-D-glycerate (R01518, EC 5.4.2.11). Catalysed by 2,3-bisphosphoglycerate-dependent phosphoglycerate mutase: gpmA (HQR01_06075).
(4) 3-Phospho-D-glycerate <=> 3-Phospho-D-glyceroyl phosphate. ATP + 3-Phospho-D-glycerate <=> ADP + 3-Phospho-D-glyceroyl phosphate (R01512, EC 2.7.2.3). Catalysed by phosphoglycerate kinase: HQR01_08615.
(5) 3-Phospho-D-glyceroyl phosphate <=> D-Glyceraldehyde 3-phosphate. D-Glyceraldehyde 3-phosphate + Orthophosphate + NAD+ <=> 3-Phospho-D-glyceroyl phosphate + NADH + H+ (R01061, EC 1.2.1.12). Catalysed by glyceraldehyde 3-phosphate dehydrogenase (phosphorylating): gap (HQR01_08610).
(6) D-Glyceraldehyde 3-phosphate <=> Glycerone phosphate (R01015, EC 5.3.1.1). Catalysed by triosephosphate isomerase (TIM): HQR01_09830.
(7) Glycerone phosphate + D-Glyceraldehyde 3-phosphate <=> D-Fructose 1,6-bisphosphate. D-Fructose 1,6-bisphosphate <=> Glycerone phosphate + D-Glyceraldehyde 3-phosphate (R01068, EC 4.1.2.13). Catalysed by fructose-bisphosphate aldolase, class I: HQR01_08625.
(8) D-Fructose 1,6-bisphosphate => D-Fructose 6-phosphate. D-Fructose 1,6-bisphosphate + H2O <=> D-Fructose 6-phosphate + Orthophosphate (R00762, EC 3.1.3.11). Catalysed by fructose-1,6-bisphosphatase II / sedoheptulose-1,7-bisphosphatase: glpX (HQR01_06285).

Pyruvate oxidation, pyruvate => acetyl-CoA (module M00307, complete in this genome):
(1) Pyruvate + Thiamin diphosphate => 2-(alpha-Hydroxyethyl)thiamine diphosphate. Pyruvate + Thiamin diphosphate <=> 2-(alpha-Hydroxyethyl)thiamine diphosphate + CO2 (R00014, EC 1.2.4.1). Catalysed by pyruvate dehydrogenase E1 component subunit alpha: pdhA (HQR01_09750); pyruvate dehydrogenase E1 component subunit beta: HQR01_09745.
(2) 2-(alpha-Hydroxyethyl)thiamine diphosphate + Enzyme N6-(lipoyl)lysine <=> [Dihydrolipoyllysine-residue acetyltransferase] S-acetyldihydrolipoyllysine + Thiamin diphosphate (R03270, EC 1.2.4.1). Catalysed by pyruvate dehydrogenase E1 component subunit alpha: pdhA; pyruvate dehydrogenase E1 component subunit beta: HQR01_09745.
(3) [Dihydrolipoyllysine-residue acetyltransferase] S-acetyldihydrolipoyllysine <=> Acetyl-CoA + Enzyme N6-(dihydrolipoyl)lysine. Acetyl-CoA + Enzyme N6-(dihydrolipoyl)lysine <=> CoA + [Dihydrolipoyllysine-residue acetyltransferase] S-acetyldihydrolipoyllysine (R02569, EC 2.3.1.12). Catalysed by pyruvate dehydrogenase E2 component (dihydrolipoyllysine-residue acetyltransferase): HQR01_09535.
* Alternative to steps 1-3: Pyruvate => Acetyl-CoA. Pyruvate + CoA + NAD+ <=> Acetyl-CoA + CO2 + NADH + H+ (R00209, EC 1.2.1.104). Catalysed by pyruvate dehydrogenase E1 component subunit alpha: pdhA; pyruvate dehydrogenase E1 component subunit beta: HQR01_09745; dihydrolipoyl dehydrogenase: lpdA (HQR01_09545), lpdA (HQR01_11360); pyruvate dehydrogenase E2 component (dihydrolipoyllysine-residue acetyltransferase): HQR01_09535. Alternatively: 2 Reduced ferredoxin + Acetyl-CoA + CO2 + 2 H+ <=> 2 Oxidized ferredoxin + Pyruvate + CoA (R01196, EC 1.2.7.11). Catalysed by 2-oxoglutarate/2-oxoacid ferredoxin oxidoreductase subunit alpha: HQR01_10315; 2-oxoglutarate/2-oxoacid ferredoxin oxidoreductase subunit beta: HQR01_10310.
(4) Enzyme N6-(dihydrolipoyl)lysine <=> Enzyme N6-(lipoyl)lysine. Enzyme N6-(dihydrolipoyl)lysine + NAD+ <=> Enzyme N6-(lipoyl)lysine + NADH + H+ (R07618, EC 1.8.1.4). Catalysed by dihydrolipoyl dehydrogenase: lpdA.

Glycolysis (Embden-Meyerhof pathway), glucose => pyruvate (module M00001, partly present):
(1) alpha-D-Glucose => alpha-D-Glucose 6-phosphate. ATP + alpha-D-Glucose <=> ADP + alpha-D-Glucose 6-phosphate (R01786, EC 2.7.1.2). Catalysed by glucokinase: glk (HQR01_12095).
(2) alpha-D-Glucose 6-phosphate <=> D-Fructose 6-phosphate (R13199, EC 5.3.1.9). Catalysed by glucose-6-phosphate isomerase: pgi (HQR01_11740).
(3) D-Fructose 6-phosphate => D-Fructose 1,6-bisphosphate. Reaction R00756 or R05805.
(4) D-Fructose 1,6-bisphosphate <=> Glycerone phosphate + D-Glyceraldehyde 3-phosphate. Reaction R01068 (HQR01_08625), as in step 7 of module M00003.
(5) Glycerone phosphate <=> D-Glyceraldehyde 3-phosphate. Reaction R01015 (HQR01_09830), as in step 6 of module M00003.
(6) D-Glyceraldehyde 3-phosphate <=> 3-Phospho-D-glyceroyl phosphate. Reaction R01061 (gap), as in step 5 of module M00003.
(7) 3-Phospho-D-glyceroyl phosphate <=> 3-Phospho-D-glycerate. Reaction R01512 (HQR01_08615), as in step 4 of module M00003.
(8) 3-Phospho-D-glycerate <=> 2-Phospho-D-glycerate. Reaction R01518 (gpmA), as in step 3 of module M00003.
(9) 2-Phospho-D-glycerate <=> Phosphoenolpyruvate. Reaction R00658 (eno), as in step 2 of module M00003.
(10) Phosphoenolpyruvate => Pyruvate. ATP + Pyruvate <=> ADP + Phosphoenolpyruvate (R00200, EC 2.7.1.40). Catalysed by pyruvate kinase: pyk (HQR01_13220).

Further reactions:
* beta-D-Glucose => beta-D-Glucose 6-phosphate. ATP + beta-D-Glucose <=> ADP + beta-D-Glucose 6-phosphate (R01600, EC 2.7.1.2). Catalysed by glucokinase: glk.
* alpha-D-Glucose 6-phosphate <=> beta-D-Glucose 6-phosphate (R02739, EC 5.3.1.9). Catalysed by glucose-6-phosphate isomerase: pgi.
* alpha-D-Glucose 6-phosphate <=> beta-D-Fructose 6-phosphate (R02740, EC 5.3.1.9). Catalysed by glucose-6-phosphate isomerase: pgi.
* Pyruvate <=> Phosphoenolpyruvate. ATP + Pyruvate + Orthophosphate <=> AMP + Phosphoenolpyruvate + Diphosphate (R00206, EC 2.7.9.1). Catalysed by pyruvate, orthophosphate dikinase: HQR01_09275.
* Acetate => Acetyl-CoA. ATP + Acetate + CoA <=> AMP + Diphosphate + Acetyl-CoA (R00235, EC 6.2.1.1). Catalysed by acetyl-CoA synthetase: acs (HQR01_08155).
* Acetaldehyde <=> Acetate. Acetaldehyde + NAD+ + H2O <=> Acetate + NADH + H+ (R00710, EC 1.2.1.3). Catalysed by aldehyde dehydrogenase (NAD+): HQR01_13790.
* Ethanol <=> Acetaldehyde. Ethanol + NAD+ <=> Acetaldehyde + NADH + H+ (R00754, EC 1.1.1.1). Catalysed by S-(hydroxymethyl)glutathione dehydrogenase / alcohol dehydrogenase: HQR01_03435, HQR01_03945; alcohol dehydrogenase, propanol-preferring: HQR01_08110.

Modules complete in this genome:
* Glycolysis, core module involving three-carbon compounds (M00002)
* Gluconeogenesis, oxaloacetate => fructose-6P (M00003)
* Pyruvate oxidation, pyruvate => acetyl-CoA (M00307)
